One subsystem of EMBL GEMs Luteimonas mephitis DSM 12574, a genome-scale metabolic model of Luteimonas mephitis DSM 12574: 25 reactions and 10 genes.
The model file names no subsystems; reactions are grouped by the subsystem or pathway that their identifiers have in BiGG, VMH, KEGG or MetaCyc, so a group may be only a fragment of its pathway.

reaction | equation | compartment | EC | gene rule | PMID
3,4DHBZt2 | 3,4-Dihydroxybenzoate [extracellular space] <=> 3,4-Dihydroxybenzoate [periplasm] | several | - | WP_027080937.1 | -
3-methylbutanoic acid transport via diffusion (extracellular to periplasm) | 3-Methylbutanoic acid [extracellular space] <=> 3-Methylbutanoic acid [periplasm] | several | - | - | -
4-Hydroxybenzoate transport (extracellular) | 4-Hydroxybenzoate [extracellular space] <=> 4-Hydroxybenzoate [periplasm] | several | - | - | -
Adenosine transport via diffusion (extracellular to periplasm) | Adenosine [extracellular space] <=> Adenosine [periplasm] | several | - | - | -
Deoxyadenosine transport via diffusion (extracellular to periplasm) | Deoxyadenosine [extracellular space] <=> Deoxyadenosine [periplasm] | several | - | - | -
Deoxycytidine transport via diffusion (extracellular to periplasm) | Deoxycytidine [extracellular space] <=> Deoxycytidine [periplasm] | several | - | - | -
Fatty acid (dodecanoate) transport via facilitated irreversible diffusion (extracellular to periplasm) | Dodecanoate (n-C12:0) [extracellular space] => Dodecanoate (n-C12:0) [periplasm] | several | - | WP_051176379.1 | -
Deoxyuridine transport via diffusion (extracellular to periplasm) | Deoxyuridine [extracellular space] <=> Deoxyuridine [periplasm] | several | - | - | -
Fe-enterobactin transport via ton system (extracellular) | Fe-enterobactin [extracellular space] + H+ [periplasm] => H+ [cytosol] + Fe-enterobactin [periplasm] | several | - | WP_027080776.1 and WP_027080777.1 and WP_051176041.1 | -
Hexadecanoate transport via facilitated irreversible diffusion (extracellular to periplasm) | Hexadecanoate (n-C16:0) [extracellular space] => Hexadecanoate (n-C16:0) [periplasm] | several | - | WP_051176379.1 | -
Hexadecenoate transport via facilitated irreversible diffusion (extracellular to periplasm) | Hexadecenoate (n-C16:1) [extracellular space] => Hexadecenoate (n-C16:1) [periplasm] | several | - | WP_051176379.1 | -
4-hydroxyphenylacetate transport via diffusion (extracellular to periplasm) | 4-Hydroxyphenylacetate [extracellular space] <=> 4-Hydroxyphenylacetate [periplasm] | several | - | - | -
Isobutyrate transport via diffusion (extracellular to periplasm) | Isobutyrate [extracellular space] <=> Isobutyrate [periplasm] | several | - | - | -
Inosine transport via diffusion (extracellular to periplasm) | Inosine [extracellular space] <=> Inosine [periplasm] | several | - | - | -
KDO(2)-lipid IV A transport via vector (periplasm to extracellular) | KDO(2)-lipid IV(A) [periplasm] => KDO(2)-lipid IV(A) [extracellular space] | several | - | - | -
Octadecanoate transport via facilitated irreversible diffusion (extracellular to periplasm) | Octadecanoate (n-C18:0) [extracellular space] => Octadecanoate (n-C18:0) [periplasm] | several | - | WP_051176379.1 | -
Octadecenoate (n-C18:1) transport via facilitated irreversible diffusion (extracellular to periplasm) | Octadecenoate (n-C18:1) [extracellular space] => Octadecenoate (n-C18:1) [periplasm] | several | - | WP_051176379.1 | -
Salmochelin S4 Fe III transport via ton system extracellular | H+ [periplasm] + Salmochelin-S4-Fe-III [extracellular space] => H+ [cytosol] + Salmochelin-S4-Fe-III [periplasm] | several | - | (WP_027080776.1 and WP_027080777.1 and WP_036135957.1 and WP_051175947.1) or (WP_027080776.1 and WP_027080777.1 and WP_036135957.1 and WP_051176041.1) | -
Tetradecanoate transport via facilitated irreversible diffusion (extracellular to periplasm) | Tetradecanoate (n-C14:0) [extracellular space] => Tetradecanoate (n-C14:0) [periplasm] | several | - | WP_051176379.1 | -
Tetradecenoate transport via facilitated irreversible diffusion (extracellular to periplasm) | Tetradecenoate (n-C14:1) [extracellular space] => Tetradecenoate (n-C14:1) [periplasm] | several | - | WP_051176379.1 | -
Uridine transport via diffusion (extracellular to periplasm) | Uridine [extracellular space] <=> Uridine [periplasm] | several | - | - | -
Novobiocin transport via diffusion (extracellular to periplasm) | Novobiocin [extracellular space] <=> Novobiocin [periplasm] | several | - | none (spontaneous) | -
Novobiocin transport via TolC system | H+ [periplasm] + Novobiocin [periplasm] => H+ [cytosol] + Novobiocin [extracellular space] | several | - | WP_027079004.1 and WP_027079005.1 and WP_027079057.1 | -
Rifampin transport via diffusion (extracellular to periplasm) | Rifampin [extracellular space] <=> Rifampin [periplasm] | several | - | none (spontaneous) | -
Rifampin transport via TolC system | H+ [periplasm] + Rifampin [periplasm] => H+ [cytosol] + Rifampin [extracellular space] | several | - | WP_027079004.1 and WP_027079005.1 and WP_027079057.1 | -

Subsystem: Transport, Outer Membrane